Photosynthesis > photophosphorylation > chlororespiration > NADH dehydrogenase-like (NDH) complex > assembly and maintenance > assembly factor (NDF5)
Fragaria vesca, MapMan bin assignment (PLAZA 5.0)

Identifier: 1.1.8.1.6.7
Parent bin: Photosynthesis > photophosphorylation > chlororespiration > NADH dehydrogenase-like (NDH) complex > assembly and maintenance

Genes assigned to this bin (1):
- FvH4_1g28070
